Protein lipoylation via endogenous pathway in Nonomuraea dietziae

Class: Protein modification. Proteins placed by automatic annotation (unreviewed entries).

Sub-pathway: protein N(6)-(lipoyl)lysine from octanoyl-[acyl-carrier-protein]
Step 1 of 2: lipoyl(octanoyl) transferase (EC 2.3.1.181). Genes: lipB (FHR33_004846, A0A7W5V207), lipB (FHR33_007850, A0A7W5VE41)
  octanoyl-[ACP] + L-lysyl-[protein] = N(6)-octanoyl-L-lysyl-[protein] + holo-[ACP] + H(+) [RHEA:17665]
Step 2 of 2: lipoyl synthase (EC 2.8.1.8). Genes: lipA (FHR33_007848, A0A7W5YBF0)
  [[Fe-S] cluster scaffold protein carrying a second [4Fe-4S](2+) cluster] + N(6)-octanoyl-L-lysyl-[protein] + 2 oxidized [2Fe-2S]-[ferredoxin] + 2 S-adenosyl-L-methionine + 4 H(+) = [[Fe-S] cluster scaffold protein] + N(6)-[(R)-dihydrolipoyl]-L-lysyl-[protein] + 4 Fe(3+) + 2 hydrogen sulfide + 2 5'-deoxyadenosine + 2 L-methionine + 2 reduced [2Fe-2S]-[ferredoxin] [RHEA:16585]
